Organism: Poseidonibacter parvus LPB0137, genome GCF_001956695.1 (Campylobacterota); 10 of 11 orthologous groups of one pathway present.

- IlvA, Threonine deaminase (COG1171; EC 4.3.1.19): LPB137_RS02060 (WP_076089160.1, 401 aa)
- IlvB, Acetolactate synthase large subunit (COG0028; EC 2.2.1.6): LPB137_RS07535 (WP_076086542.1, 565 aa), LPB137_RS13775 (WP_076089052.1, 548 aa)
- IlvH, Acetolactate synthase small subunit (COG0440; EC 2.2.1.6): LPB137_RS07530 (WP_076086539.1, 165 aa)
- IlvC, Ketol-acid reductoisomerase (COG0059; EC 1.1.1.86): LPB137_RS12490 (WP_076088577.1, 340 aa)
- IlvD, Dihydroxyacid dehydratase (COG0129; EC 4.2.1.9): LPB137_RS07235 (WP_076086383.1, 609 aa), LPB137_RS13055 (WP_076088786.1, 562 aa)
- LeuA, Isopropylmalate synthase (COG0119; EC 2.3.3.13): LPB137_RS03160 (WP_076084284.1, 517 aa), LPB137_RS05825 (WP_076085647.1, 322 aa), LPB137_RS11870 (WP_076088327.1, 775 aa)
- LeuC, 3-isopropylmalate dehydratase large subunit (COG0065; EC 4.2.1.33): LPB137_RS01115 (WP_076083246.1, 426 aa)
- LeuD, 3-isopropylmalate dehydratase small subunit (COG0066; EC 4.2.1.33): LPB137_RS06510 (WP_076085993.1, 166 aa)
- IlvE, Branched-chain amino acid aminotransferase (COG0115; EC 2.6.1.42): LPB137_RS00840 (WP_076083105.1, 306 aa), LPB137_RS12330 (WP_076088519.1, 188 aa)
- AspB, Alanine aminotransferase (COG0436; EC 2.6.1.2): LPB137_RS00455 (WP_076082904.1, 404 aa), LPB137_RS06115 (WP_156981727.1, 370 aa), LPB137_RS09305 (WP_076087340.1, 389 aa), LPB137_RS12525 (WP_076088591.1, 376 aa)
Not found in this genome: TyrB (COG1448)

Pathway or system: Isoleucine, leucine, valine biosynthesis.
